# Starch and sucrose metabolism - Gemmobacter fulvus
KEGG pathway gfu00500
Organism: Gemmobacter fulvus (Prokaryotes > Bacteria > Alphaproteobacteria > Gemmobacter)
Derived from the reference map by orthology, which does not show that the pathway is active here.
Class: Metabolism > Carbohydrate metabolism

[Glycogen biosynthesis, glucose-1P => glycogen/starch (module M00854, complete in this genome)]
1. D-Glucose 1-phosphate => UDP-glucose. UTP + D-Glucose 1-phosphate <=> Diphosphate + UDP-glucose (R00289, EC 2.7.7.9). Catalysed by UTP--glucose-1-phosphate uridylyltransferase: galU (KM031_10600), KM031_20230.
2. UDP-glucose => Amylose. Reaction R00292. No gene is listed for this step.
3. From the substrate of step 1: D-Glucose 1-phosphate => ADP-glucose. ATP + D-Glucose 1-phosphate <=> Diphosphate + ADP-glucose (R00948, EC 2.7.7.27). Catalysed by glucose-1-phosphate adenylyltransferase: glgC (KM031_00255), KM031_19880.
4. ADP-glucose => Amylose. ADP-glucose + Amylose <=> ADP + Amylose (R02421, EC 2.4.1.21). Catalysed by starch synthase: glgA (KM031_00260).
5. Amylose <=> Starch (R02110, EC 2.4.1.18). Catalysed by 1,4-alpha-glucan branching enzyme: glgB (KM031_00250).

[Glycogen degradation, glycogen => glucose-6P (module M00855, partly present)]
1. Starch => D-Glucose 1-phosphate. Starch + Orthophosphate <=> Amylose + D-Glucose 1-phosphate (R02111, EC 2.4.1.1). Catalysed by glycogen phosphorylase: KM031_00245.
2. D-Glucose 1-phosphate <=> D-Glucose 6-phosphate (R08639, EC 5.4.2.2). Catalysed by phosphoglucomutase: KM031_00270.

[Further reactions]
* Starch => Maltodextrin. Starch + n H2O <=> (n+1) Maltodextrin (R11261, EC 3.2.1.68). Catalysed by isoamylase: glgX (KM031_00265).
* D-Glucose => D-Glucose 6-phosphate. ATP + D-Glucose <=> ADP + D-Glucose 6-phosphate (R00299, EC 2.7.1.2). Catalysed by glucokinase: KM031_00310.
* D-Glucose 6-phosphate <=> D-Fructose 6-phosphate (R00771, EC 5.3.1.9). Catalysed by glucose-6-phosphate isomerase: pgi (KM031_01130).
* Cellobiose => D-Glucose. Cellobiose + H2O <=> 2 D-Glucose (R00306, EC 3.2.1.21). Catalysed by beta-glucosidase: KM031_00315.
* Cellodextrin => Cellobiose + D-Glucose. Cellodextrin + (n-2) H2O <=> (n-2) D-Glucose + Cellobiose (R02887, EC 3.2.1.21). Catalysed by beta-glucosidase: KM031_00315.
* Maltose => D-Glucose. Maltose + H2O <=> 2 D-Glucose (R00028, EC 3.2.1.20). Catalysed by alpha-glucosidase: KM031_00340, KM031_08080.
* Sucrose => D-Glucose + D-Fructose. Sucrose + H2O <=> D-Fructose + D-Glucose (R00801, EC 3.2.1.20). Catalysed by alpha-glucosidase: KM031_00340, KM031_08080.
* D-Fructose => D-Fructose 6-phosphate. ATP + D-Fructose <=> ADP + D-Fructose 6-phosphate (R00760, EC 2.7.1.4). Catalysed by fructokinase: KM031_05225.
* Sucrose => D-Fructose + Amylose. Sucrose + Amylose <=> D-Fructose + Amylose (R01823, EC 2.4.1.4). Catalysed by amylosucrase: KM031_08585.
* UDP-glucose => Cellulose. UDP-glucose + Cellulose <=> UDP + Cellulose (R02889, EC 2.4.1.12). Catalysed by cellulose synthase (UDP-forming): bcsA (KM031_20260).
* beta-D-Glucoside => D-Glucose. beta-D-Glucoside + H2O <=> D-Glucose + ROH (R03527, EC 3.2.1.21). Catalysed by beta-glucosidase: KM031_00315.

[Modules complete in this genome]
* Glycogen biosynthesis, glucose-1P => glycogen/starch (M00854)
